L-arginine degradation via AST pathway in Xenorhabdus szentirmaii DSM 16338

Class: Amino-acid degradation. Proteins placed by automatic annotation (unreviewed entries).

Sub-pathway: L-glutamate and succinate from L-arginine
Step 2 of 5: N-succinylarginine dihydrolase (EC 3.5.3.23). Genes: astB (XSR1_210045, W1IZH4)
  N(2)-succinyl-L-arginine + 2 H2O + 2 H(+) = N(2)-succinyl-L-ornithine + 2 NH4(+) + CO2 [RHEA:19533]
Step 4 of 5: succinylglutamate-semialdehyde dehydrogenase (EC 1.2.1.71). Genes: astD (XSR1_210046, W1IYA1)
  N-succinyl-L-glutamate 5-semialdehyde + NAD(+) + H2O = N-succinyl-L-glutamate + NADH + 2 H(+) [RHEA:10812]
Step 5 of 5: succinylglutamate desuccinylase (EC 3.5.1.96). Genes: astE (XSR1_210044, W1IVZ1)
  N-succinyl-L-glutamate + H2O = L-glutamate + succinate [RHEA:15169]
